Organism: Brachypodium distachyon
Source: MapMan bin assignment (PLAZA 5.0)

Genes assigned to this bin (2):
- LOC100837364 (cytochrome P450 90D2)
- LOC100839691 (cytochrome P450 90D2)

MapMan bin: Phytohormone action > brassinosteroid > biosynthesis > 3-epi-6-deoxocathasterone 23-monooxygenase
Identifier: 11.3.1.4
Parent bin: Phytohormone action > brassinosteroid > biosynthesis
